Organism: Hordeum vulgare
Source: MapMan bin assignment (PLAZA 5.0)

Genes assigned to this bin (1):
- Horvu_MOREX_7H01G109600

MapMan bin: Cell cycle organisation > organellar DNA replication > genome stability maintenance > RecA-activity effector (RadA)
Identifier: 13.5.8.4
Parent bin: Cell cycle organisation > organellar DNA replication > genome stability maintenance
